Organism: Bermanella marisrubri. Proteins placed by automatic annotation (unreviewed entries).

Sub-pathway: L-ectoine from L-aspartate 4-semialdehyde
Step 1 of 3: diaminobutyrate--2-oxoglutarate transaminase (EC 2.6.1.76). Genes: RED65_03625 (Q1N1F3)
  L-2,4-diaminobutanoate + 2-oxoglutarate = L-aspartate 4-semialdehyde + L-glutamate [RHEA:11160]
Step 2 of 3: diaminobutyrate acetyltransferase (EC 2.3.1.178). Genes: ectA (RED65_12982, Q1MZC4)
  L-2,4-diaminobutanoate + acetyl-CoA = (2S)-4-acetamido-2-aminobutanoate + CoA + H(+) [RHEA:16901]
Step 3 of 3: ectoine synthase (EC 4.2.1.108). Genes: ectC (RED65_12987, Q1MZC3)
  (2S)-4-acetamido-2-aminobutanoate = L-ectoine + H2O [RHEA:17281]

Pathway: ectoine biosynthesis (amine and polyamine biosynthesis) in Bermanella marisrubri.
